L-threonine biosynthesis in Geodermatophilus ruber

Class: Amino-acid biosynthesis. Proteins placed by automatic annotation (unreviewed entries).

Sub-pathway: L-threonine from L-aspartate
Step 1 of 5: aspartate kinase (EC 2.7.2.4). Genes: SAMN04488085_104275 (A0A1I4D9P8)
  L-aspartate + ATP = 4-phospho-L-aspartate + ADP [RHEA:23776]
Step 2 of 5: aspartate-semialdehyde dehydrogenase (EC 1.2.1.11). Genes: asd (SAMN04488085_104274, A0A1I4DCV6)
  L-aspartate 4-semialdehyde + phosphate + NADP(+) = 4-phospho-L-aspartate + NADPH + H(+) [RHEA:24284]
Step 3 of 5: homoserine dehydrogenase (EC 1.1.1.3). Genes: SAMN04488085_115133 (A0A1I4JSY3)
  L-homoserine + NAD(+) = L-aspartate 4-semialdehyde + NADH + H(+) [RHEA:15757]
  L-homoserine + NADP(+) = L-aspartate 4-semialdehyde + NADPH + H(+) [RHEA:15761]
Step 4 of 5: homoserine kinase (EC 2.7.1.39). Genes: thrB (SAMN04488085_115135, A0A1I4JT28)
  L-homoserine + ATP = O-phospho-L-homoserine + ADP + H(+) [RHEA:13985]
Step 5 of 5: threonine synthase (EC 4.2.3.1). Genes: SAMN04488085_115134 (A0A1I4JT57)
  O-phospho-L-homoserine + H2O = L-threonine + phosphate [RHEA:10840]
